Organism: Manihot esculenta. PlantSEED functional roles with their genes and reactions; genes were assigned by protein similarity to curated Arabidopsis enzymes.

4-hydroxyphenylpyruvate dioxygenase (EC 1.13.11.27)
  genes: cassava4.1_007612m
  O2 + p-hydroxyphenylpyruvate => CO2 + Homogentisate
Homogentisate phytyltransferase (EC 2.5.1.n8)
  genes: cassava4.1_022354m, cassava4.1_028765m
  H+ + Homogentisate + Phytyl diphosphate => CO2 + PPi + 2-Methyl-6-phytylquinol
2-methyl-6-phytyl-1,4-benzoquinone methyltransferase, eukaryotic type
  genes: cassava4.1_013388m, cassava4.1_011157m, cassava4.1_008950m
  S-Adenosyl-L-methionine + 2-Methyl-6-phytylquinol => S-Adenosyl-homocysteine + H+ + 2,3-Dimethyl-5-phytylquinol
2,3-dimethyl-6-phytyl-1,4-benzoquinone cyclase
  genes: cassava4.1_016080m
  2,3-Dimethyl-5-phytylquinol => gamma-Tocopherol
gamma-tocopherol methyltransferase (EC 2.1.1.95)
  genes: cassava4.1_010835m
  S-Adenosyl-L-methionine + gamma-Tocopherol <=> S-Adenosyl-homocysteine + H+ + Vitamin E
2-methyl-6-phytyl-1,4-benzoquinone cyclase
  genes: cassava4.1_016080m
  2-Methyl-6-phytylquinol => delta-Tocopherol
delta-tocopherol methyltransferase (EC 2.1.1.95)
  genes: cassava4.1_010835m
  S-Adenosyl-L-methionine + delta-Tocopherol => S-Adenosyl-homocysteine + H+ + beta-Tocopherol

PlantSEED subsystem: Tocopherols and tocotrienols (vitamin E).
Class: Cofactors
MetaCyc pathways covered: vitamin E biosynthesis (tocopherols)